EMBL GEMs Aureimonas phyllosphaerae L9 753 KACC 16231 DSM 25026: Putative Transporters
Organism: Aureimonas phyllosphaerae L9 753 KACC 16231 DSM 25026
5 reactions and 1 gene.
The model file names no subsystems; reactions are grouped by the subsystem or pathway that their identifiers have in BiGG, VMH, KEGG or MetaCyc, so a group may be only a fragment of its pathway.

1. Cyanate transport via proton symport (CYNTt2)
   Cyanate [extracellular space] + H+ [extracellular space] -> Cyanate [cytosol] + H+ [cytosol]

2. D-galactarte transport via proton symport, reversible (GALCTt2r)
   D-Galactarate [extracellular space] + H+ [extracellular space] <-> D-Galactarate [cytosol] + H+ [cytosol]
   Genes: WP_090966744.1

3. D-glucarate transport via proton symport, reversible (GLCRt2r)
   D-Glucarate [extracellular space] + H+ [extracellular space] <-> D-Glucarate [cytosol] + H+ [cytosol]
   Genes: WP_090966744.1

4. 4-aminobutyrate/glutamate antiport (GLUABUTt7)
   4-Aminobutanoate [cytosol] + L-Glutamate [extracellular space] <-> L-Glutamate [cytosol] + 4-Aminobutanoate [extracellular space]

5. 3-hydroxycinnamic acid transport via proton symport, reversible (HCINNMt2r)
   3-hydroxycinnamic acid [extracellular space] + H+ [extracellular space] <-> 3-hydroxycinnamic acid [cytosol] + H+ [cytosol]